A KEGG organism pathway
Organism: Candidatus Moranella endobia PCIT (Prokaryotes > Bacteria > Enterobacteria > Moranella)
Genes are placed on KEGG's reference pathway by orthology. The organism may not use every step.
Only part of this genome's gene assignments is listed here.

Reactions
* 3-Deoxy-D-manno-octulosonate 8-phosphate => 3-Deoxy-D-manno-octulosonate. 3-Deoxy-D-manno-octulosonate 8-phosphate + H2O <=> 3-Deoxy-D-manno-octulosonate + Orthophosphate (R03350, EC 3.1.3.45). Catalysed by 3-deoxy-D-manno-octulosonate 8-phosphate phosphatase (KDO 8-P phosphatase): MEPCIT_193.

The pathway described above: O-Antigen nucleotide sugar biosynthesis - Candidatus Moranella endobia PCIT
KEGG pathway men00541
Class: Metabolism > Glycan biosynthesis and metabolism
